Pathway: Methane metabolism - Octadecabacter arcticus
KEGG pathway oar00680
Organism: Octadecabacter arcticus (Prokaryotes > Bacteria > Alphaproteobacteria > Octadecabacter)
Projected from a reference pathway through KEGG orthologs, so not all of it need apply to this organism.
Class: Metabolism > Energy metabolism

Serine biosynthesis, glycerate-3P => serine (module M00020, complete in this genome)
(1) 3-Phospho-D-glycerate => 3-Phosphonooxypyruvate. 3-Phospho-D-glycerate + NAD+ <=> 3-Phosphonooxypyruvate + NADH + H+ (R01513, EC 1.1.1.95). Catalysed by D-3-phosphoglycerate dehydrogenase / 2-oxoglutarate reductase: serA (OA238_c00310), OA238_c13280.
(2) 3-Phosphonooxypyruvate => O-Phospho-L-serine. O-Phospho-L-serine + 2-Oxoglutarate <=> 3-Phosphonooxypyruvate + L-Glutamate (R04173, EC 2.6.1.52). Catalysed by phosphoserine aminotransferase: serC (OA238_c00320).
(3) O-Phospho-L-serine => L-Serine. O-Phospho-L-serine + H2O <=> L-Serine + Orthophosphate (R00582, EC 3.1.3.3). Catalysed by phosphoserine phosphatase: serB (OA238_c00460).

Formaldehyde assimilation, serine pathway (module M00346, partly present)
(1) Glycine => L-Serine. 5,10-Methylenetetrahydrofolate + Glycine + H2O <=> Tetrahydrofolate + L-Serine (R00945, EC 2.1.2.1). Catalysed by glycine hydroxymethyltransferase: glyA1 (OA238_c33250).
(2) L-Serine => Hydroxypyruvate. L-Serine + Glyoxylate <=> Hydroxypyruvate + Glycine (R00588, EC 2.6.1.45). Catalysed by alanine-glyoxylate transaminase / serine-glyoxylate transaminase / serine-pyruvate transaminase: sgaA (OA238_c05570), OA238_c09560.
(3) Hydroxypyruvate => D-Glycerate. Reaction R01388. No gene is listed for this step.
(4) D-Glycerate => 2-Phospho-D-glycerate. D-Glycerate + ATP <=> 2-Phospho-D-glycerate + ADP (R08572, EC 2.7.1.165). Catalysed by glycerate 2-kinase: OA238_160p1060, OA238_c30810.
(5) 2-Phospho-D-glycerate <=> Phosphoenolpyruvate. 2-Phospho-D-glycerate <=> Phosphoenolpyruvate + H2O (R00658, EC 4.2.1.11). Catalysed by enolase 1/2/3: eno (OA238_c22290).
(6) Phosphoenolpyruvate => Oxaloacetate. Reaction R00345. No gene is listed for this step.
(7) Oxaloacetate => (S)-Malate. (S)-Malate + NAD+ <=> Oxaloacetate + NADH + H+ (R00342, EC 1.1.1.37). Catalysed by malate dehydrogenase: mdh (OA238_c04210).
(8) (S)-Malate => L-Malyl-CoA. Reaction R01256. No gene is listed for this step.
(9) L-Malyl-CoA => Glyoxylate. L-Malyl-CoA <=> Acetyl-CoA + Glyoxylate (R00473, EC 4.1.3.24). Catalysed by malyl-CoA/(S)-citramalyl-CoA lyase: OA238_c37200.
(10) Glyoxylate => Glycine. Reaction R00588 (sgaA, OA238_c09560), as in step 2 of module M00346.

Formaldehyde assimilation, xylulose monophosphate pathway (module M00344, partly present)
(1) Formaldehyde => Glycerone. Reaction R01440. No gene is listed for this step.
(2) Glycerone => Glycerone phosphate. Reaction R01011. No gene is listed for this step.
(3) Glycerone phosphate <=> D-Fructose 1,6-bisphosphate. D-Fructose 1,6-bisphosphate <=> Glycerone phosphate + D-Glyceraldehyde 3-phosphate (R01068, EC 4.1.2.13). Catalysed by fructose-bisphosphate aldolase, class I: fda (OA238_c11070); fructose-bisphosphate aldolase, class II: OA238_c00440, OA238_c34910, OA238_c42180, OA238_c43190.
(4) D-Fructose 1,6-bisphosphate => D-Fructose 6-phosphate. D-Fructose 1,6-bisphosphate + H2O <=> D-Fructose 6-phosphate + Orthophosphate (R00762, EC 3.1.3.11). Catalysed by fructose-1,6-bisphosphatase I / sedoheptulose-1,7-bisphosphatase: fbp3 (OA238_c43200); fructose-1,6-bisphosphatase I: fbp1 (OA238_c00430), fbp2 (OA238_c42190); fructose-1,6-bisphosphatase II / sedoheptulose-1,7-bisphosphatase: glpX (OA238_c05650).

Further reactions
  Acetate <=> Acetyl phosphate. ATP + Acetate <=> ADP + Acetyl phosphate (R00315, EC 2.7.2.1). Catalysed by acetate kinase: ackA (OA238_c35890).
  Acetyl phosphate <=> Acetyl-CoA. Acetyl-CoA + Orthophosphate <=> CoA + Acetyl phosphate (R00230, EC 2.3.1.8). Catalysed by phosphate acetyltransferase: pta2 (OA238_c35880).
  Acetate <=> Acetyl-CoA. ATP + Acetate + CoA <=> AMP + Diphosphate + Acetyl-CoA (R00235, EC 6.2.1.1). Catalysed by acetyl-CoA synthetase: acsA1 (OA238_c25060), acsA2 (OA238_c47430).
  (2R)-3-Sulfolactate => 3-Sulfopyruvate. (2R)-3-Sulfolactate + NAD+ <=> 3-Sulfopyruvate + NADH + H+ (R07136, EC 1.1.1.37). Catalysed by malate dehydrogenase: mdh.
  3-Sulfopyruvate => Sulfoacetaldehyde. 3-Sulfopyruvate <=> Sulfoacetaldehyde + CO2 (R05774, EC 4.1.1.79). Catalysed by sulfopyruvate decarboxylase subunit alpha: OA238_c48400; sulfopyruvate decarboxylase subunit beta: OA238_c48410.
  Trimethylamine => 2-(Methylthio)ethanesulfonate. Trimethylamine + Coenzyme M <=> 2-(Methylthio)ethanesulfonate + Dimethylamine (R09124, EC 2.1.1.250). Catalysed by trimethylamine---corrinoid protein Co-methyltransferase: OA238_c09980, OA238_c19020, mttB2 (OA238_c22220), OA238_c32860.
  L-Serine => 5,10-Methylenetetrahydromethanopterin. L-Serine + 5,6,7,8-Tetrahydromethanopterin <=> 5,10-Methylenetetrahydromethanopterin + Glycine + H2O (R09099, EC 2.1.2.1). Catalysed by glycine hydroxymethyltransferase: glyA1.
  2-Phospho-D-glycerate <=> 3-Phospho-D-glycerate (R01518, EC 5.4.2.12). Catalysed by 2,3-bisphosphoglycerate-independent phosphoglycerate mutase: gpmI (OA238_c00690).
  Formate => CO2. Formate + NAD+ <=> H+ + CO2 + NADH (R00519, EC 1.17.1.9). Catalysed by formate dehydrogenase major subunit: OA238_c08960, fdh (OA238_c09050); formate dehydrogenase iron-sulfur subunit: fdhB (OA238_c08970); formate dehydrogenase subunit gamma: OA238_c08980; formate dehydrogenase beta subunit: nuoEF (OA238_c09040).
  S-(Hydroxymethyl)glutathione => S-Formylglutathione. S-(Hydroxymethyl)glutathione + NAD+ <=> S-Formylglutathione + NADH + H+ (R06983, EC 1.1.1.284). Catalysed by S-(hydroxymethyl)glutathione dehydrogenase / alcohol dehydrogenase: adhI (OA238_c26640), OA238_c30730.
  S-Formylglutathione => Formate. S-Formylglutathione + H2O <=> Formate + Glutathione (R00527, EC 3.1.2.12). Catalysed by S-formylglutathione hydrolase: yeiG (OA238_c01160).
  Methylamine => N-Methyl-L-glutamate. Methylamine + L-Glutamate <=> Ammonia + N-Methyl-L-glutamate (R01586, EC 2.1.1.21). Catalysed by methylamine---glutamate N-methyltransferase subunit A: OA238_c26790; methylamine---glutamate N-methyltransferase subunit B: OA238_c26800; methylamine---glutamate N-methyltransferase subunit C: OA238_c18150, OA238_c26810.
  N-Methyl-L-glutamate => Formaldehyde. N-Methyl-L-glutamate + Acceptor + H2O <=> L-Glutamate + Formaldehyde + Reduced acceptor (R00609, EC 1.5.99.5). Catalysed by methylglutamate dehydrogenase subunit A: soxB1 (OA238_c05800), soxB3 (OA238_c26540); methylglutamate dehydrogenase subunit B: soxD2 (OA238_c26550); methylglutamate dehydrogenase subunit C: OA238_c05810, soxA2 (OA238_c26560); methylglutamate dehydrogenase subunit D: OA238_c05820, soxG (OA238_c26570).
  Dimethylamine => Methylamine. Dimethylamine + H2O + Electron-transferring flavoprotein <=> Methylamine + Formaldehyde + Reduced electron-transferring flavoprotein (R01588, EC 1.5.8.1). Catalysed by dimethylamine/trimethylamine dehydrogenase: tmd1 (OA238_c47830), tmd2 (OA238_c47840), tmd3 (OA238_c47850).
  Trimethylamine => Dimethylamine. Trimethylamine + H2O + Electron-transferring flavoprotein <=> Dimethylamine + Formaldehyde + Reduced electron-transferring flavoprotein (R02511, EC 1.5.8.2). Catalysed by dimethylamine/trimethylamine dehydrogenase: tmd1, tmd2, tmd3.
  Trimethylamine => Trimethylamine N-oxide. Trimethylamine + NADPH + H+ + Oxygen <=> Trimethylamine N-oxide + NADP+ + H2O (R05623, EC 1.14.13.148). Catalysed by trimethylamine monooxygenase: OA238_c26840.

Modules complete in this genome
  Serine biosynthesis, glycerate-3P => serine (M00020)
